Organism: Candidatus Bartonella washoeensis Sb944nv. Proteins placed by automatic annotation (unreviewed entries).

Sub-pathway: 1-deoxy-D-xylulose 5-phosphate from D-glyceraldehyde 3-phosphate and pyruvate
Step 1 of 1: 1-deoxy-D-xylulose-5-phosphate synthase (EC 2.2.1.7). Genes: dxs (MCQ_00214, J0Q8D3)
  D-glyceraldehyde 3-phosphate + pyruvate + H(+) = 1-deoxy-D-xylulose 5-phosphate + CO2 [RHEA:12605]

Pathway: 1-deoxy-D-xylulose 5-phosphate biosynthesis (metabolic intermediate biosynthesis) in Candidatus Bartonella washoeensis Sb944nv.
